A KEGG organism pathway
Organism: Saccharomonospora xinjiangensis (Prokaryotes > Bacteria > Actinomycetota > Saccharomonospora)
The steps and any description are KEGG's general ones. This genome's genes are matched to them by orthology.

## Reactions
* Homogentisate => 4-Maleylacetoacetate. Homogentisate + Oxygen <=> 4-Maleylacetoacetate (R02519, EC 1.13.11.5). Catalysed by homogentisate 1,2-dioxygenase: hmgA (EYD13_11745).
* 4-Fumarylacetoacetate => Fumarate + Acetoacetate. Acetoacetate + Fumarate <=> 4-Fumarylacetoacetate + H2O (R01364, EC 3.7.1.2). Catalysed by fumarylacetoacetase: EYD13_11735.
* Acrylamide => Acrylic acid. Acrylic acid + Ammonia <=> Acrylamide + H2O (R05551, EC 3.5.1.4). Catalysed by amidase: nylA (EYD13_01975), gatA2 (EYD13_08145), aam1 (EYD13_13275).
* 2-Phenylacetamide => Phenylacetic acid. 2-Phenylacetamide + H2O <=> Phenylacetic acid + Ammonia (R02540, EC 3.5.1.4). Catalysed by amidase: nylA, gatA2, aam1.

## Compounds on the reference map, across all species
Fumarate; Acetoacetate; (S)-Lactate; Acrylic acid; Homogentisate; 2-Hydroxy-2,4-pentadienoate; Phenylacetaldehyde; Lactoyl-CoA; Propenoyl-CoA; 4-Maleylacetoacetate; 4-Fumarylacetoacetate; Acrylamide; Acrylonitrile; 2-Phenylacetamide; 3-Hydroxyphenylacetate; 2-Hydroxyphenylacetate; Styrene; Styrene-cis-2,3-dihydrodiol; 3-Vinylcatechol; Phenylacetic acid; 2-Hydroxy-6-oxoocta-2,4,7-trienoate; Phenylacetonitrile; (Z)-Phenylacetaldehyde oxime; (S)-2-Phenyloxirane

The pathway described above: Styrene degradation - Saccharomonospora xinjiangensis
KEGG pathway sacc00643
Class: Metabolism > Xenobiotics biodegradation and metabolism

## Related pathways
* Citrate cycle (TCA cycle); Phenylalanine metabolism; Benzoate degradation; Pyruvate metabolism; Propanoate metabolism
